Organism: [Clostridium] hylemonae DSM 15053. Proteins placed by automatic annotation (unreviewed entries).

Sub-pathway: formate from pyruvate
Step 1 of 1: formate C-acetyltransferase (EC 2.3.1.54). Genes: pflB (CLOHYLEM_04752, C0BY64), pflB (CLOHYLEM_07459, C0C5S2)
  formate + acetyl-CoA = pyruvate + CoA [RHEA:11844]

Pathway: pyruvate fermentation (fermentation) in [Clostridium] hylemonae DSM 15053.
